Phenylalanine metabolism - Clarias gariepinus (North African catfish)
KEGG pathway cgar00360
Organism: Clarias gariepinus (North African catfish) (Eukaryotes > Animals > Fishes > Siluriformes)
Genes are placed on KEGG's reference pathway by orthology. The organism may not use every step.
Class: Metabolism > Amino acid metabolism

Reactions
* Phenylpyruvate <=> L-Phenylalanine. L-Phenylalanine + 2-Oxoglutarate <=> Phenylpyruvate + L-Glutamate (R00694, EC 2.6.1.1, 2.6.1.5). Catalysed by tyrosine aminotransferase: tat (128527546); aspartate aminotransferase, cytoplasmic: got1 (128529497), got1l1 (128529764); aspartate aminotransferase, mitochondrial: got2a (128528308).
* Phenylacetaldehyde <=> Phenylacetic acid. Phenylacetaldehyde + NAD+ + H2O <=> Phenylacetic acid + NADH + H+ (R02536, EC 1.2.1.5). Catalysed by aldehyde dehydrogenase (NAD(P)+): aldh3b1 (128544773).
* Phenylacetaldehyde <=> Phenylacetic acid. Phenylacetaldehyde + NADP+ + H2O <=> Phenylacetic acid + NADPH + H+ (R02537, EC 1.2.1.5). Catalysed by aldehyde dehydrogenase (NAD(P)+): aldh3b1.
* Phenylpyruvate <=> 2-Hydroxy-3-phenylpropenoate (R01378, EC 5.3.2.1). Catalysed by phenylpyruvate tautomerase: mif (128531452).
* L-Phenylalanine => Phenylpyruvate. L-Phenylalanine + H2O + Oxygen <=> Phenylpyruvate + Ammonia + Hydrogen peroxide (R00689, EC 1.4.3.2). Catalysed by L-amino-acid oxidase: 128532807.
* L-Phenylalanine => Phenethylamine. L-Phenylalanine <=> Phenethylamine + CO2 (R00699, EC 4.1.1.28). Catalysed by aromatic-L-amino-acid/L-tryptophan decarboxylase: ddc (128519791).
* Phenethylamine <=> Phenylacetaldehyde. Phenethylamine + Oxygen + H2O <=> Phenylacetaldehyde + Ammonia + Hydrogen peroxide (R02613, EC 1.4.3.21, 1.4.3.4). Catalysed by monoamine oxidase: si:ch211-127i16.2 (128505508), maoa (128524576); primary-amine oxidase: aoc2 (128544875).
* L-Phenylalanine => L-Tyrosine. Tetrahydrobiopterin + L-Phenylalanine + Oxygen <=> Dihydrobiopterin + L-Tyrosine + H2O (R01795, EC 1.14.16.1). Catalysed by phenylalanine-4-hydroxylase: pah (128534588).
